Adenosylcobalamin biosynthesis in Megasphaera geminata F0357

Class: Cofactor biosynthesis. Proteins placed by automatic annotation (unreviewed entries).

Sub-pathway: cob(II)yrinate a,c-diamide from sirohydrochlorin (anaerobic route)
Step 6 of 10: cobalt-precorrin-5B (C(1))-methyltransferase (EC 2.1.1.195). Genes: cbiD (HMPREF0080_00138, G9YES8)
  Co-precorrin-5B + S-adenosyl-L-methionine = Co-precorrin-6A + S-adenosyl-L-homocysteine [RHEA:26285]
Step 10 of 10: cobyrinate a,c-diamide synthase (glutamine-hydrolyzing) (EC 6.3.5.11). Genes: cbiA (HMPREF0080_00131, G9YES1)
  cob(II)yrinate + 2 L-glutamine + 2 ATP + 2 H2O = cob(II)yrinate a,c diamide + 2 L-glutamate + 2 ADP + 2 phosphate + 2 H(+) [RHEA:26289]

Sub-pathway: adenosylcobalamin from cob(II)yrinate a,c-diamide
Step 5 of 7: adenosylcobinamide-phosphate guanylyltransferase (EC 2.7.7.62); adenosylcobinamide kinase (EC 2.7.1.156). Genes: HMPREF0080_02117 (G9YKA7)
  adenosylcob(III)inamide phosphate + GTP + H(+) = adenosylcob(III)inamide-GDP + diphosphate [RHEA:22712]
  adenosylcob(III)inamide + ATP = adenosylcob(III)inamide phosphate + ADP + H(+) [RHEA:15769]
  adenosylcob(III)inamide + GTP = adenosylcob(III)inamide phosphate + GDP + H(+) [RHEA:15765]
Step 7 of 7: adenosylcobinamide-GDP ribazoletransferase (EC 2.7.8.26). Genes: cobS (HMPREF0080_02116, G9YKA6)
  alpha-ribazole + adenosylcob(III)inamide-GDP = adenosylcob(III)alamin + GMP + H(+) [RHEA:16049]
  alpha-ribazole 5'-phosphate + adenosylcob(III)inamide-GDP = adenosylcob(III)alamin 5'-phosphate + GMP + H(+) [RHEA:23560]

Not placed at a step:
Other members. Genes: HMPREF0080_00129 (G9YER9), HMPREF0080_00130 (G9YES0), HMPREF0080_00132 (G9YES2), HMPREF0080_00133 (G9YES3), HMPREF0080_00134 (G9YES4), HMPREF0080_00136 (G9YES6), HMPREF0080_00137 (G9YES7), cobD (HMPREF0080_00990, G9YH63), cobQ (HMPREF0080_00991, G9YH64)
